One subsystem of EMBL GEMs Lactococcus piscium MKFS47, a genome-scale metabolic model of Lactococcus piscium MKFS47: 13 reactions and 10 genes.
The model file names no subsystems; reactions are grouped by the subsystem or pathway that their identifiers have in BiGG, VMH, KEGG or MetaCyc, so a group may be only a fragment of its pathway.

reaction | equation | compartment | EC | gene rule | PMID
Formate-tetrahydrofolate ligase | ATP + Formate + 5,6,7,8-Tetrahydrofolate => 10-Formyltetrahydrofolate + ADP + Phosphate | cytosol | 6.3.4.3 | WP_047915306.1 or WP_082095402.1 | -
Methenyltetrahydrofolate cyclohydrolase | H2O + 5,10-Methenyltetrahydrofolate <=> 10-Formyltetrahydrofolate + H+ | cytosol | 3.5.4.9 | WP_047915306.1 or WP_082095402.1 | -
Glycolaldehyde dehydrogenase | Glycolaldehyde + H2O + Nicotinamide adenine dinucleotide => Glycolate + 2 H+ + Nicotinamide adenine dinucleotide - reduced | cytosol | 1.2.1.21 | WP_047914925.1 | -
2-amino-4-hydroxy-6-hydroxymethyldihydropteridine diphosphokinase | ATP + 2 Amino 4 hydroxy 6 hydroxymethyl 7 8 dihydropteridine => AMP + H+ + 2 Amino 4 hydroxy 6 hydroxymethyl 7 8 dihydropteridine diphosphate | cytosol | - | WP_047916260.1 | -
Dihydropteroate synthase | 4-Aminobenzoate + 2 Amino 4 hydroxy 6 hydroxymethyl 7 8 dihydropteridine diphosphate => Dihydropteroate + Diphosphate | cytosol | 2.5.1.15 | WP_050703089.1 | -
Methylenetetrahydrofolate dehydrogenase (NADP) | 5,10-Methylenetetrahydrofolate + Nicotinamide adenine dinucleotide phosphate <=> 5,10-Methenyltetrahydrofolate + Nicotinamide adenine dinucleotide phosphate - reduced | cytosol | 1.5.1.5 | WP_047915306.1 | -
Tetrahydrofolate aminomethyltransferase | H2O + 5,10-Methenyltetrahydrofolate => 5-Formyltetrahydrofolate + H+ | cytosol | 2.1.2.10 | WP_047915148.1 | -
5 formethyltetrahydrofolate cyclo ligase | 5-Formyltetrahydrofolate + ATP => ADP + 5,10-Methenyltetrahydrofolate + Phosphate | cytosol | 6.3.3.2 | WP_047916471.1 | -
Methylenetetrahydrofolate dehydrogenase  NAD | 5,10-Methylenetetrahydrofolate + Nicotinamide adenine dinucleotide => 5,10-Methenyltetrahydrofolate + Nicotinamide adenine dinucleotide - reduced | cytosol | 1.5.1.15 | WP_047914969.1 | -
5,10-methylenetetrahydrofolate reductase (NADH) | 2 H+ + 5,10-Methylenetetrahydrofolate + Nicotinamide adenine dinucleotide - reduced => 5-Methyltetrahydrofolate + Nicotinamide adenine dinucleotide | cytosol | 1.5.1.20 | WP_047915152.1 | -
5,10-methylenetetrahydrofolate reductase (NADH) | H+ + 5,10-Methylenetetrahydrofolate + Nicotinamide adenine dinucleotide - reduced => 5-Methyltetrahydrofolate + Nicotinamide adenine dinucleotide | cytosol | 1.5.1.20 | WP_047915152.1 | -
Dihydrofolate reductase | 7,8-Dihydrofolate + Nicotinamide adenine dinucleotide phosphate <=> Nicotinamide adenine dinucleotide phosphate - reduced + Folate | cytosol | - | WP_047915594.1 | -
Folate reductase | Nicotinamide adenine dinucleotide phosphate - reduced + Folate => 7,8-Dihydrofolate + Nicotinamide adenine dinucleotide phosphate | cytosol | 1.5.1.3 | WP_047915594.1 | -

Genes: WP_047915594.1, WP_050703089.1, WP_047916471.1, WP_047915306.1, WP_082095402.1, WP_047914925.1, WP_047916260.1, WP_047914969.1, WP_047915152.1, WP_047915148.1

Subsystem: Folate Metabolism